One subsystem of EMBL GEMs Novosphingobium rosa NBRC 15208, a genome-scale metabolic model of Novosphingobium rosa NBRC 15208: 32 reactions and 9 genes.
The model file names no subsystems; reactions are grouped by the subsystem or pathway that their identifiers have in BiGG, VMH, KEGG or MetaCyc, so a group may be only a fragment of its pathway.

1. 1,4-alpha-D-glucan transport via diffusion (extracellular to periplasm) irreversible, EC 2.4.1.161
   1,4-alpha-D-glucan [extracellular space] -> 1,4-alpha-D-glucan [periplasm]

2. 3,4DHBZt2
   3,4-Dihydroxybenzoate [extracellular space] <-> 3,4-Dihydroxybenzoate [periplasm]

3. 3-methylbutanoic acid transport via diffusion (extracellular to periplasm)
   3-Methylbutanoic acid [extracellular space] <-> 3-Methylbutanoic acid [periplasm]
   Genes: WP_068088667.1 or WP_084454783.1

4. 3OXOADPt LPAREN ex RPAREN
   3-Oxoadipate [extracellular space] <-> 3-Oxoadipate [periplasm]

5. 4-Hydroxybenzoate transport (extracellular)
   4-Hydroxybenzoate [extracellular space] <-> 4-Hydroxybenzoate [periplasm]
   Genes: WP_068088667.1 or WP_084454783.1

6. Arsenate transporter (extracellular to periplasm)
   Arsenate [extracellular space] <-> Arsenate [periplasm]
   Genes: WP_068088667.1 or WP_084454783.1

7. Butanol transport via diffusion (extracellular to periplasm)
   Butanol [extracellular space] <-> Butanol [periplasm]
   Genes: WP_068088667.1 or WP_084454783.1

8. Benzyl alcohol transport via diffusion (extraorganism to periplasm)
   Benzyl alcohol [periplasm] <-> Benzyl alcohol [extracellular space]
   Genes: WP_068088667.1 or WP_084454783.1

9. Benzoate transport via diffusion (extracellular to periplasm)
   Benzoate [extracellular space] <-> Benzoate [periplasm]
   Genes: WP_068088667.1 or WP_084454783.1

10. Conyferyl alcohol transport via diffusion  extracellular to periplasm
   Coniferol [extracellular space] <-> Coniferol [periplasm]

11. Fatty acid (dodecanoate) transport via facilitated irreversible diffusion (extracellular to periplasm)
   Dodecanoate (n-C12:0) [extracellular space] -> Dodecanoate (n-C12:0) [periplasm]
   Genes: WP_068080098.1

12. Fe-enterobactin transport via ton system (extracellular)
   Fe-enterobactin [extracellular space] + H+ [periplasm] -> H+ [cytosol] + Fe-enterobactin [periplasm]

13. Guanine transport via diffusion (extracellular to periplasm)
   Guanine [extracellular space] <-> Guanine [periplasm]
   Genes: WP_068088667.1 or WP_084454783.1

14. Hexadecanoate transport via facilitated irreversible diffusion (extracellular to periplasm)
   Hexadecanoate (n-C16:0) [extracellular space] -> Hexadecanoate (n-C16:0) [periplasm]
   Genes: WP_068080098.1

15. Hexadecenoate transport via facilitated irreversible diffusion (extracellular to periplasm)
   Hexadecenoate (n-C16:1) [extracellular space] -> Hexadecenoate (n-C16:1) [periplasm]
   Genes: WP_068080098.1

16. 4-hydroxyphenylacetate transport via diffusion (extracellular to periplasm)
   4-Hydroxyphenylacetate [extracellular space] <-> 4-Hydroxyphenylacetate [periplasm]
   Genes: WP_068080446.1

17. Isobutyrate transport via diffusion (extracellular to periplasm)
   Isobutyrate [extracellular space] <-> Isobutyrate [periplasm]
   Genes: WP_068088667.1 or WP_084454783.1

18. Myo-inositol phosphate transport via diffusion (extracellular to periplasm)
   Myo-Inositol hexakisphosphate [extracellular space] -> Myo-Inositol hexakisphosphate [periplasm]

19. Xylt1
   M-Xylene [extracellular space] <-> M-Xylene [periplasm]

20. Octadecanoate transport via facilitated irreversible diffusion (extracellular to periplasm)
   Octadecanoate (n-C18:0) [extracellular space] -> Octadecanoate (n-C18:0) [periplasm]
   Genes: WP_068080098.1

21. Octadecenoate (n-C18:1) transport via facilitated irreversible diffusion (extracellular to periplasm)
   Octadecenoate (n-C18:1) [extracellular space] -> Octadecenoate (n-C18:1) [periplasm]
   Genes: WP_068080098.1

22. Oxalate:Formate antiporter (extracellular to periplasm)
   Oxalate [extracellular space] <-> Oxalate [periplasm]
   Genes: WP_068088667.1 or WP_084454783.1

23. Salmochelin S4 Fe III transport via ton system extracellular
   H+ [periplasm] + Salmochelin-S4-Fe-III [extracellular space] -> H+ [cytosol] + Salmochelin-S4-Fe-III [periplasm]

24. Toluene  outer membrane porin transport
   Toluene [extracellular space] <-> Toluene [periplasm]
   Genes: WP_068088667.1 or WP_084454783.1

25. Tetradecanoate transport via facilitated irreversible diffusion (extracellular to periplasm)
   Tetradecanoate (n-C14:0) [extracellular space] -> Tetradecanoate (n-C14:0) [periplasm]
   Genes: WP_068080098.1

26. Tetradecenoate transport via facilitated irreversible diffusion (extracellular to periplasm)
   Tetradecenoate (n-C14:1) [extracellular space] -> Tetradecenoate (n-C14:1) [periplasm]
   Genes: WP_068080098.1

27. Vanillin transport via diffusion  extracellular to periplasm
   Vanillin [extracellular space] <-> Vanillin [periplasm]

28. Vanillate transport via diffusion  extracellular to periplasm
   Vanillate [extracellular space] <-> Vanillate [periplasm]

29. Novobiocin transport via diffusion (extracellular to periplasm)
   Novobiocin [extracellular space] <-> Novobiocin [periplasm]
   Genes: none (spontaneous)

30. Novobiocin transport via TolC system
   H+ [periplasm] + Novobiocin [periplasm] -> H+ [cytosol] + Novobiocin [extracellular space]
   Genes: (WP_068086968.1 and WP_084455627.1 and WP_084455664.1) or (WP_068087793.1 and WP_068088803.1 and WP_084455627.1) or (WP_068088803.1 and WP_084455627.1 and WP_084455664.1)

31. Rifampin transport via diffusion (extracellular to periplasm)
   Rifampin [extracellular space] <-> Rifampin [periplasm]
   Genes: none (spontaneous)

32. Rifampin transport via TolC system
   H+ [periplasm] + Rifampin [periplasm] -> H+ [cytosol] + Rifampin [extracellular space]
   Genes: (WP_068086968.1 and WP_084455627.1 and WP_084455664.1) or (WP_068087793.1 and WP_068088803.1 and WP_084455627.1) or (WP_068088803.1 and WP_084455627.1 and WP_084455664.1)

Genes: WP_068088667.1, WP_084454783.1, WP_068080098.1, WP_068080446.1, WP_068086968.1, WP_084455627.1, WP_084455664.1, WP_068087793.1, WP_068088803.1

Subsystem: Transport, Outer Membrane